A KEGG organism pathway
Organism: Hyperthermus butylicus (Prokaryotes > Archaea > Thermoproteota > Hyperthermus)
Projected from a reference pathway through KEGG orthologs, so not all of it need apply to this organism.

## Reactions
  Carbamoyl phosphate => Carbamate. ATP + Carbamate <=> ADP + Carbamoyl phosphate (R01395, EC 2.7.2.2). Catalysed by carbamate kinase: Hbut_0269.
  Ammonia => L-Glutamine. ATP + L-Glutamate + Ammonia <=> ADP + Orthophosphate + L-Glutamine (R00253, EC 6.3.1.2). Catalysed by glutamine synthetase: Hbut_1195.
  L-Glutamate <=> Ammonia. L-Glutamate + NAD+ + H2O <=> 2-Oxoglutarate + Ammonia + NADH + H+ (R00243, EC 1.4.1.3). Catalysed by glutamate dehydrogenase (NAD(P)+): Hbut_0861.
  L-Glutamate <=> Ammonia. L-Glutamate + NADP+ + H2O <=> 2-Oxoglutarate + Ammonia + NADPH + H+ (R00248, EC 1.4.1.13, 1.4.1.3). Catalysed by glutamate dehydrogenase (NAD(P)+): Hbut_0861; glutamate synthase (NADPH) small chain: Hbut_0495.
  L-Glutamine => L-Glutamate. 2 L-Glutamate + NADP+ <=> L-Glutamine + 2-Oxoglutarate + NADPH + H+ (R00114, EC 1.4.1.13). Catalysed by glutamate synthase (NADPH) small chain: Hbut_0495.

This pathway is Nitrogen metabolism - Hyperthermus butylicus.
KEGG pathway hbu00910
Class: Metabolism > Energy metabolism
